MapMan bin: Redox homeostasis > thiol-based redox regulation > methionine sulfoxide reductase activities > methionine S-enantiomer sulfoxide reductase (MsrA)
Species: Aegilops tauschii
Database: MapMan bin assignment (PLAZA 5.0)
Identifier: 10.4.4.1
Parent bin: Redox homeostasis > thiol-based redox regulation > methionine sulfoxide reductase activities

Genes assigned to this bin (3):
- AET1Gv20546300
- AET2Gv20767600
- AET7Gv20212200
